Pathway: Phenylalanine metabolism - Pseudomonas kurunegalensis
KEGG pathway pkk00360
Organism: Pseudomonas kurunegalensis (Prokaryotes > Bacteria > other Gammaproteobacteria > Pseudomonas)
The steps and any description are KEGG's general ones. This genome's genes are matched to them by orthology.
Class: Metabolism > Amino acid metabolism

## Phenylacetate degradation, phenylaxetate => acetyl-CoA/succinyl-CoA (module M00878, partly present)
Step 1: Phenylacetic acid => Phenylacetyl-CoA. ATP + Phenylacetic acid + CoA <=> AMP + Diphosphate + Phenylacetyl-CoA (R02539, EC 6.2.1.30). Catalysed by phenylacetate-CoA ligase: paaK (QQ992_12980).
Step 2: Phenylacetyl-CoA => 2-(1,2-Epoxy-1,2-dihydrophenyl)acetyl-CoA. Phenylacetyl-CoA + Oxygen + NADPH + H+ <=> 2-(1,2-Epoxy-1,2-dihydrophenyl)acetyl-CoA + H2O + NADP+ (R09838, EC 1.14.13.149). Catalysed by ring-1,2-phenylacetyl-CoA epoxidase subunit PaaA: paaA (QQ992_12985); ring-1,2-phenylacetyl-CoA epoxidase subunit PaaB: paaB (QQ992_12990); ring-1,2-phenylacetyl-CoA epoxidase subunit PaaC: paaC (QQ992_12995); ring-1,2-phenylacetyl-CoA epoxidase subunit PaaD: paaD (QQ992_13000); ring-1,2-phenylacetyl-CoA epoxidase subunit PaaE: paaE (QQ992_13005).
Step 3: 2-(1,2-Epoxy-1,2-dihydrophenyl)acetyl-CoA <=> 2-Oxepin-2(3H)-ylideneacetyl-CoA (R09837, EC 5.3.3.18). Catalysed by 2-(1,2-epoxy-1,2-dihydrophenyl)acetyl-CoA isomerase: QQ992_10560, paaG (QQ992_12960).
Step 4: 2-Oxepin-2(3H)-ylideneacetyl-CoA => 3-Oxo-5,6-dehydrosuberyl-CoA semialdehyde. 2-Oxepin-2(3H)-ylideneacetyl-CoA + H2O <=> 3-Oxo-5,6-dehydrosuberyl-CoA semialdehyde (R09836, EC 3.3.2.12). Catalysed by oxepin-CoA hydrolase / 3-oxo-5,6-dehydrosuberyl-CoA semialdehyde dehydrogenase: paaZ (QQ992_13025).
Step 5: 3-Oxo-5,6-dehydrosuberyl-CoA semialdehyde => 3-Oxo-5,6-dehydrosuberyl-CoA. 3-Oxo-5,6-dehydrosuberyl-CoA semialdehyde + NADP+ + H2O <=> 3-Oxo-5,6-dehydrosuberyl-CoA + NADPH + H+ (R09820, EC 1.2.1.91). Catalysed by oxepin-CoA hydrolase / 3-oxo-5,6-dehydrosuberyl-CoA semialdehyde dehydrogenase: paaZ.
Step 6: 3-Oxo-5,6-dehydrosuberyl-CoA => 5-Carboxy-2-pentenoyl-CoA. 3-Oxo-5,6-dehydrosuberyl-CoA + CoA <=> 5-Carboxy-2-pentenoyl-CoA + Acetyl-CoA (R09839, EC 2.3.1.223). Catalysed by 2-(1,2-epoxy-1,2-dihydrophenyl)acetyl-CoA isomerase: QQ992_10560, paaG.
Step 7: 5-Carboxy-2-pentenoyl-CoA => (3S)-3-Hydroxyadipyl-CoA. 5-Carboxy-2-pentenoyl-CoA + H2O <=> (3S)-3-Hydroxyadipyl-CoA (R06942, EC 4.2.1.17). Catalysed by enoyl-CoA hydratase: QQ992_09080, paaF (QQ992_12955).
Step 8: (3S)-3-Hydroxyadipyl-CoA => 3-Oxoadipyl-CoA. (3S)-3-Hydroxyadipyl-CoA + NAD+ <=> 3-Oxoadipyl-CoA + NADH + H+ (R06941, EC 1.1.1.157). Catalysed by 3-hydroxybutyryl-CoA dehydrogenase: paaH (QQ992_12965), QQ992_15980.
Step 9: 3-Oxoadipyl-CoA => Succinyl-CoA. Reaction R00829. No gene is listed for this step.

## Further reactions
* trans-Cinnamate => cis-3-(3-Carboxyethenyl)-3,5-cyclohexadiene-1,2-diol. trans-Cinnamate + Oxygen + NADH + H+ <=> cis-3-(3-Carboxyethenyl)-3,5-cyclohexadiene-1,2-diol + NAD+ (R06783, EC 1.14.12.19). Catalysed by 3-phenylpropionate/trans-cinnamate dioxygenase ferredoxin reductase component: QQ992_12700.
* Phenylpropanoate => cis-3-(Carboxy-ethyl)-3,5-cyclo-hexadiene-1,2-diol. Phenylpropanoate + Oxygen + NADH + H+ <=> cis-3-(Carboxy-ethyl)-3,5-cyclo-hexadiene-1,2-diol + NAD+ (R06782, EC 1.14.12.19). Catalysed by 3-phenylpropionate/trans-cinnamate dioxygenase ferredoxin reductase component: QQ992_12700.
* Phenylacetyl-CoA => Phenylacetic acid. Phenylacetyl-CoA + H2O <=> Phenylacetic acid + CoA (R09840, EC 3.1.2.-). Catalysed by acyl-CoA thioesterase: paaI (QQ992_12970).
* Phenylpyruvate <=> L-Phenylalanine. L-Phenylalanine + 2-Oxoglutarate <=> Phenylpyruvate + L-Glutamate (R00694, EC 2.6.1.1, 2.6.1.57, 2.6.1.9). Catalysed by aspartate aminotransferase: QQ992_12890, QQ992_14555, QQ992_15870; histidinol-phosphate aminotransferase: hisC (QQ992_05105), QQ992_19455; aromatic-amino-acid transaminase: QQ992_07800, QQ992_11255, QQ992_12800, QQ992_17740.
* D-Phenylalanine => Phenylpyruvate. D-Phenylalanine + H2O + Quinone <=> Phenylpyruvate + Ammonia + Hydroquinone (R01374, EC 1.4.5.1). Catalysed by D-amino-acid dehydrogenase: dadA (QQ992_27380).
* Phenylpyruvate => 2-Hydroxyphenylacetate. Phenylpyruvate + Oxygen <=> 2-Hydroxyphenylacetate + CO2 (R01372, EC 1.13.11.27). Catalysed by 4-hydroxyphenylpyruvate dioxygenase: hppD (QQ992_12140).
* Phenylacetaldehyde <=> Phenylacetic acid. Phenylacetaldehyde + NAD+ + H2O <=> Phenylacetic acid + NADH + H+ (R02536, EC 1.2.1.39). Catalysed by phenylacetaldehyde dehydrogenase: QQ992_12000, QQ992_17690.
* 2-Phenylacetamide => Phenylacetic acid. 2-Phenylacetamide + H2O <=> Phenylacetic acid + Ammonia (R02540, EC 3.5.1.4). Catalysed by amidase: QQ992_13520, QQ992_13940, QQ992_15565.
* L-Phenylalanine => 2-Phenylacetamide. L-Phenylalanine + Oxygen <=> 2-Phenylacetamide + CO2 (R00698, EC 1.11.1.21). Catalysed by catalase-peroxidase: katG (QQ992_10725).
* L-Phenylalanine => Phenethylamine. L-Phenylalanine <=> Phenethylamine + CO2 (R00699, EC 4.1.1.28). Catalysed by aromatic-L-amino-acid/L-tryptophan decarboxylase: QQ992_16400.
* Phenethylamine <=> Phenylacetaldehyde. Phenethylamine + Oxygen + H2O <=> Phenylacetaldehyde + Ammonia + Hydrogen peroxide (R02613, EC 1.4.3.4). Catalysed by monoamine oxidase: QQ992_15045, QQ992_25855.
* L-Phenylalanine => L-Tyrosine. Tetrahydrobiopterin + L-Phenylalanine + Oxygen <=> Dihydrobiopterin + L-Tyrosine + H2O (R01795, EC 1.14.16.1). Catalysed by phenylalanine-4-hydroxylase: phhA (QQ992_20625).
* Phenylethyl alcohol <=> Phenylacetaldehyde. Phenylethyl alcohol + NAD+ <=> Phenylacetaldehyde + NADH + H+ (R02611, EC 1.1.1.90). Catalysed by aryl-alcohol dehydrogenase: QQ992_15790.
